1,4-dihydroxy-2-naphthoate biosynthesis in Haloferax mucosum ATCC BAA-1512

Class: Quinol/quinone metabolism. Proteins placed by automatic annotation (unreviewed entries).

Sub-pathway: 1,4-dihydroxy-2-naphthoate from chorismate
Step 2 of 7: 2-succinyl-5-enolpyruvyl-6-hydroxy-3-cyclohexene-1-carboxylic-acid synthase (EC 2.2.1.9). Genes: menD (C440_01330, M0IQ43)
  isochorismate + 2-oxoglutarate + H(+) = 5-enolpyruvoyl-6-hydroxy-2-succinyl-cyclohex-3-ene-1-carboxylate + CO2 [RHEA:25593]
Step 4 of 7: o-succinylbenzoate synthase (EC 4.2.1.113). Genes: menC (C440_01365, M0IT39)
  (1R,6R)-6-hydroxy-2-succinyl-cyclohexa-2,4-diene-1-carboxylate = 2-succinylbenzoate + H2O [RHEA:10196]
Step 5 of 7: o-succinylbenzoate--CoA ligase (EC 6.2.1.26). Genes: menE (C440_12774, M0I5E3)
  2-succinylbenzoate + ATP + CoA = 2-succinylbenzoyl-CoA + AMP + diphosphate [RHEA:17009]
Step 6 of 7: 1,4-dihydroxy-2-naphthoyl-CoA synthase (EC 4.1.3.36). Genes: menB (C440_01345, M0IU02)
  2-succinylbenzoyl-CoA + H(+) = 1,4-dihydroxy-2-naphthoyl-CoA + H2O [RHEA:26562]
